Organism: Utricularia gibba
Source: MapMan bin assignment (PLAZA 5.0)

Genes assigned to this bin (1):
- unitig_22.g6737

MapMan bin: Coenzyme metabolism > chlorophyll metabolism > chlorophyll biosynthesis > chlorophyllide a oxygenase (CAO)
Identifier: 7.13.1.6
Parent bin: Coenzyme metabolism > chlorophyll metabolism > chlorophyll biosynthesis
